Molybdopterin biosynthesis in Pseudoxanthomonas suwonensis

Class: Cofactor biosynthesis. Proteins placed by automatic annotation (unreviewed entries).

Member: molybdopterin synthase (EC 2.8.1.12). Genes: WQ53_02090 (A0A0E3YZW4)
  2 [molybdopterin-synthase sulfur-carrier protein]-C-terminal-Gly-aminoethanethioate + cyclic pyranopterin phosphate + H2O = molybdopterin + 2 [molybdopterin-synthase sulfur-carrier protein]-C-terminal Gly-Gly + 2 H(+) [RHEA:26333]
Member: molybdopterin molybdotransferase (EC 2.10.1.1). Genes: WQ53_00250 (A0A0E3YZ96)
  adenylyl-molybdopterin + molybdate = Mo-molybdopterin + AMP + H(+) [RHEA:35047]
Member: GTP 3',8-cyclase (EC 4.1.99.22). Genes: moaA (WQ53_02105, A0A0E3UPK9)
  GTP + AH2 + S-adenosyl-L-methionine = (8S)-3',8-cyclo-7,8-dihydroguanosine 5'-triphosphate + 5'-deoxyadenosine + L-methionine + A + H(+) [RHEA:49576]
Other members. Genes: WQ53_02100 (A0A0E3UPU8), WQ53_03900 (A0A0E3Z0G2)
